One subsystem of AGORA2 Propionibacterium propionicum F0230a, a genome-scale metabolic model of Propionibacterium propionicum F0230a, version 2.01: 4 reactions and 4 genes.
Reactions are grouped by the subsystem they have in other AGORA2 strains.

- proton + Oxaloacetate => Carbon dioxide + Pyruvate in the cytoplasm. Oxaloacetate Decarboxylase (EC 1.1.1.38, 1.1.1.40, 4.1.1.-, 4.1.1.3), encoded by g.27741.CDS.854.
- ATP + D-glycerate => 3-Phospho-D-glycerate + ADP + proton in the cytoplasm. ATP:(R)-Glycerate 3-Phosphotransferase Ec:2.7.1.31, encoded by g.27741.CDS.2244 or g.27741.CDS.1915.
- Isocitrate + Nicotinamide adenine dinucleotide phosphate <=> oxalatosuccinate(3-) + proton + Nicotinamide adenine dinucleotide phosphate - reduced in the cytoplasm. Isocitrate:NADP+ Oxidoreductase (Decarboxylating) Ec:1.1.1.42, encoded by g.27741.CDS.2916.
- oxalatosuccinate(3-) + proton => 2-Oxoglutarate + Carbon dioxide in the cytoplasm. Oxalosuccinate:NADP+ Oxidoreductase (Decarboxylating) Ec:1.1.1.42, encoded by g.27741.CDS.2916.

Genes: g.27741.CDS.854, g.27741.CDS.2916, g.27741.CDS.2244, g.27741.CDS.1915

Subsystem: Unassigned